Organism: Comamonas flocculans. Proteins placed by automatic annotation (unreviewed entries).

Sub-pathway: 2-hydroxy-3-oxobutyl phosphate from D-ribulose 5-phosphate
Step 1 of 1: 3,4-dihydroxy-2-butanone-4-phosphate synthase (EC 4.1.99.12). Genes: ribB (FOZ74_00305, A0A5B8RS06)
  D-ribulose 5-phosphate = (2S)-2-hydroxy-3-oxobutyl phosphate + formate + H(+) [RHEA:18457]

Sub-pathway: 5-amino-6-(D-ribitylamino)uracil from GTP
Step 2 of 4: diaminohydroxyphosphoribosylaminopyrimidine deaminase (EC 3.5.4.26); 5-amino-6-(5-phosphoribosylamino)uracil reductase (EC 1.1.1.193). Genes: ribD (FOZ74_12140, A0A5B8RW12)
  2,5-diamino-6-hydroxy-4-(5-phosphoribosylamino)-pyrimidine + H2O + H(+) = 5-amino-6-(5-phospho-D-ribosylamino)uracil + NH4(+) [RHEA:21868]
  5-amino-6-(5-phospho-D-ribitylamino)uracil + NADP(+) = 5-amino-6-(5-phospho-D-ribosylamino)uracil + NADPH + H(+) [RHEA:17845]

Sub-pathway: riboflavin from 2-hydroxy-3-oxobutyl phosphate and 5-amino-6-(D-ribitylamino)uracil
Step 1 of 2: 6,7-dimethyl-8-ribityllumazine synthase (EC 2.5.1.78). Genes: ribH (FOZ74_00310, A0A5B8RTI3)
  (2S)-2-hydroxy-3-oxobutyl phosphate + 5-amino-6-(D-ribitylamino)uracil = 6,7-dimethyl-8-(1-D-ribityl)lumazine + phosphate + 2 H2O + H(+) [RHEA:26152]

Pathway: riboflavin biosynthesis (cofactor biosynthesis) in Comamonas flocculans.
